Pentose and glucuronate interconversions - Roseicyclus marinus
KEGG pathway rmai00040
Organism: Roseicyclus marinus (Prokaryotes > Bacteria > Alphaproteobacteria > Roseicyclus)
Projected from a reference pathway through KEGG orthologs, so not all of it need apply to this organism.
Class: Metabolism > Carbohydrate metabolism

Glucuronate degradation, glucuronate => pyruvate + glyceraldehyde-3P (module M00061, complete in this genome):
(1) D-Glucuronate <=> D-Fructuronate (R01482, EC 5.3.1.12). Catalysed by glucuronate isomerase: uxaC (MACH21_27980).
(2) D-Fructuronate <=> D-Mannonate. D-Mannonate + NAD+ <=> D-Fructuronate + NADH + H+ (R02454, EC 1.1.1.57). Catalysed by fructuronate reductase: MACH21_27960.
(3) D-Mannonate <=> 2-Dehydro-3-deoxy-D-gluconate. D-Mannonate <=> 2-Dehydro-3-deoxy-D-gluconate + H2O (R05606, EC 4.2.1.8). Catalysed by mannonate dehydratase: uxuA (MACH21_27950).
(4) 2-Dehydro-3-deoxy-D-gluconate <=> 2-Dehydro-3-deoxy-6-phospho-D-gluconate. ATP + 2-Dehydro-3-deoxy-D-gluconate <=> ADP + 2-Dehydro-3-deoxy-6-phospho-D-gluconate (R01541, EC 2.7.1.45). Catalysed by 2-dehydro-3-deoxygluconokinase: kdgK (MACH21_27970).
(5) 2-Dehydro-3-deoxy-6-phospho-D-gluconate <=> Pyruvate + D-Glyceraldehyde 3-phosphate. 2-Dehydro-3-deoxy-6-phospho-D-gluconate <=> D-Glyceraldehyde 3-phosphate + Pyruvate (R05605, EC 4.1.2.14). Catalysed by 2-dehydro-3-deoxyphosphogluconate aldolase / (4S)-4-hydroxy-2-oxoglutarate aldolase: eda_1 (MACH21_14130).

Further reactions:
- UDP-glucose <=> UDP-glucuronate. UDP-glucose + H2O + 2 NAD+ <=> UDP-glucuronate + 2 NADH + 2 H+ (R00286, EC 1.1.1.22). Catalysed by UDPglucose 6-dehydrogenase: MACH21_11470.
- D-Xylulose <=> D-Xylulose 5-phosphate. ATP + D-Xylulose <=> ADP + D-Xylulose 5-phosphate (R01639, EC 2.7.1.17). Catalysed by xylulokinase: xylB-1 (MACH21_09990).
- D-Glucose 1-phosphate => UDP-glucose. UTP + D-Glucose 1-phosphate <=> Diphosphate + UDP-glucose (R00289, EC 2.7.7.9). Catalysed by UTP--glucose-1-phosphate uridylyltransferase: gtaB (MACH21_11480), galU (MACH21_32410).
- D-Galacturonate <=> D-Tagaturonate (R01983, EC 5.3.1.12). Catalysed by glucuronate isomerase: uxaC.
- D-Xylonate <=> 2-Dehydro-3-deoxy-D-xylonate. D-Xylonate <=> 2-Dehydro-3-deoxy-D-xylonate + H2O (R02429, EC 4.2.1.82). Catalysed by xylonate dehydratase: MACH21_11330.
- D-Xylulose <=> D-Lyxose (R01898, EC 5.3.1.15). Catalysed by D-lyxose ketol-isomerase: MACH21_22490.
- D-Ribulose 5-phosphate <=> D-Xylulose 5-phosphate (R01529, EC 5.1.3.1). Catalysed by ribulose-phosphate 3-epimerase: cbbE (MACH21_27610).
- D-Ribulose 1-phosphate <=> Glycerone phosphate + Glycolaldehyde (R12696, EC 4.1.2.17). Catalysed by L-fuculose-phosphate aldolase: MACH21_03310.

Modules complete in this genome:
- Glucuronate degradation, glucuronate => pyruvate + glyceraldehyde-3P (M00061)
